A KEGG organism pathway
Organism: Corynebacterium hansenii (Prokaryotes > Bacteria > Actinomycetota > Corynebacterium)
Projected from a reference pathway through KEGG orthologs, so not all of it need apply to this organism.

[Reactions]
- OPC8-CoA => trans-2-Enoyl-OPC8-CoA. OPC8-CoA + FAD <=> trans-2-Enoyl-OPC8-CoA + FADH2 (R07888, EC 1.3.3.6). Catalysed by acyl-CoA oxidase: acrC1 (CHAN_00420).
- OPC6-CoA => trans-2-Enoyl-OPC6-CoA. OPC6-CoA + FAD <=> trans-2-Enoyl-OPC6-CoA + FADH2 (R07892, EC 1.3.3.6). Catalysed by acyl-CoA oxidase: acrC1.
- OPC4-CoA => trans-2-Enoyl-OPC4-CoA. OPC4-CoA + FAD <=> trans-2-Enoyl-OPC4-CoA + FADH2 (R07896, EC 1.3.3.6). Catalysed by acyl-CoA oxidase: acrC1.

The pathway described above: alpha-Linolenic acid metabolism - Corynebacterium hansenii
KEGG pathway chan00592
Class: Metabolism > Lipid metabolism
